A KEGG organism pathway
Organism: Capnocytophaga canis (Prokaryotes > Bacteria > Bacteroidota > Capnocytophaga)
Derived from the reference map by orthology, which does not show that the pathway is active here.
Only part of this genome's gene assignments is listed here.

[Genes]
- rplK (ACF3OB_09525): large subunit ribosomal protein L11 [K02867]
- rplN (ACF3OB_08990): large subunit ribosomal protein L14 [K02874]
- rplP (ACF3OB_08975): large subunit ribosomal protein L16 [K02878]
- rplX (ACF3OB_08995): large subunit ribosomal protein L24 [K02895]
- rplC (ACF3OB_08940): large subunit ribosomal protein L3 [K02906]
- rpmG (ACF3OB_04040): large subunit ribosomal protein L33 [K02913]
- ykgO (ACF3OB_09050): large subunit ribosomal protein L36 [K02919]
- rpsA (ACF3OB_10905): small subunit ribosomal protein S1 [K02945]
- rpsL (ACF3OB_08920): small subunit ribosomal protein S12 [K02950]
- rpsN (ACF3OB_09005): small subunit ribosomal protein S14 [K02954]
- rpsS (ACF3OB_08960): small subunit ribosomal protein S19 [K02965]
- rpsB (ACF3OB_01425): small subunit ribosomal protein S2 [K02967]
- rpsG (ACF3OB_08925): small subunit ribosomal protein S7 [K02992]
- rpsI (ACF3OB_01430): small subunit ribosomal protein S9 [K02996]

The pathway described above: Ribosome - Capnocytophaga canis
KEGG pathway cacs03010
Class: Genetic Information Processing > Translation
